ORGLA01G0069400 targets (part 3 of 5)
Oryza glaberrima, PlantRegMap

Method: promoter motif matches that lie in conserved elements or pass the FunTFBS conservation filter

Targets with a motif in a conserved element, continued:
ORGLA01G0162700, ORGLA01G0162900, ORGLA01G0163400, ORGLA01G0164000, ORGLA01G0164300, ORGLA01G0165900, ORGLA01G0166700, ORGLA01G0166900, ORGLA01G0167500, ORGLA01G0167700, ORGLA01G0168000, ORGLA01G0168100, ORGLA01G0168300, ORGLA01G0168500, ORGLA01G0168800, ORGLA01G0169400, ORGLA01G0170200, ORGLA01G0170800, ORGLA01G0171100, ORGLA01G0174200, ORGLA01G0175000, ORGLA01G0175200, ORGLA01G0175400, ORGLA01G0176400, ORGLA01G0177200,
ORGLA01G0178200, ORGLA01G0178700, ORGLA01G0179000, ORGLA01G0179100, ORGLA01G0179400, ORGLA01G0179500, ORGLA01G0179600, ORGLA01G0180600, ORGLA01G0180900, ORGLA01G0181900, ORGLA01G0182100, ORGLA01G0182300, ORGLA01G0182500, ORGLA01G0182600, ORGLA01G0182900, ORGLA01G0183000, ORGLA01G0183200, ORGLA01G0183800, ORGLA01G0184100, ORGLA01G0184200, ORGLA01G0184400, ORGLA01G0184600, ORGLA01G0185800, ORGLA01G0186000, ORGLA01G0186500,
ORGLA01G0187600, ORGLA01G0187900, ORGLA01G0188100, ORGLA01G0188200, ORGLA01G0188400, ORGLA01G0188600, ORGLA01G0188700, ORGLA01G0191300, ORGLA01G0191400, ORGLA01G0191800, ORGLA01G0192500, ORGLA01G0192900, ORGLA01G0194300, ORGLA01G0194900, ORGLA01G0195500, ORGLA01G0196100, ORGLA01G0196800, ORGLA01G0197200, ORGLA01G0197500, ORGLA01G0197700, ORGLA01G0197800, ORGLA01G0198300, ORGLA01G0198700, ORGLA01G0199700, ORGLA01G0201200,
ORGLA01G0201300, ORGLA01G0202000, ORGLA01G0202600, ORGLA01G0203000, ORGLA01G0203100, ORGLA01G0203700, ORGLA01G0204000, ORGLA01G0204200, ORGLA01G0205900, ORGLA01G0206300, ORGLA01G0206700, ORGLA01G0206800, ORGLA01G0207100, ORGLA01G0207400, ORGLA01G0207700, ORGLA01G0208200, ORGLA01G0208300, ORGLA01G0208800, ORGLA01G0209500, ORGLA01G0209800, ORGLA01G0210300, ORGLA01G0210400, ORGLA01G0210500, ORGLA01G0210600, ORGLA01G0210900,
ORGLA01G0211200, ORGLA01G0211500, ORGLA01G0212000, ORGLA01G0212200, ORGLA01G0213300, ORGLA01G0213800, ORGLA01G0214000, ORGLA01G0214300, ORGLA01G0214600, ORGLA01G0214700, ORGLA01G0214800, ORGLA01G0214900, ORGLA01G0215800, ORGLA01G0216800, ORGLA01G0217000, ORGLA01G0217300, ORGLA01G0217400, ORGLA01G0217500, ORGLA01G0217800, ORGLA01G0218100, ORGLA01G0218600, ORGLA01G0218900, ORGLA01G0219100, ORGLA01G0219300, ORGLA01G0220100,
ORGLA01G0220300, ORGLA01G0221000, ORGLA01G0221300, ORGLA01G0221400, ORGLA01G0222600, ORGLA01G0223200, ORGLA01G0223900, ORGLA01G0224000, ORGLA01G0224200, ORGLA01G0224700, ORGLA01G0225700, ORGLA01G0226200, ORGLA01G0226400, ORGLA01G0226800, ORGLA01G0227100, ORGLA01G0227200, ORGLA01G0228200, ORGLA01G0229000, ORGLA01G0229600, ORGLA01G0230700, ORGLA01G0230800, ORGLA01G0231700, ORGLA01G0231800, ORGLA01G0232000, ORGLA01G0232100,
ORGLA01G0232700, ORGLA01G0233000, ORGLA01G0233200, ORGLA01G0233500, ORGLA01G0233700, ORGLA01G0233800, ORGLA01G0233900, ORGLA01G0234200, ORGLA01G0234300, ORGLA01G0234700, ORGLA01G0234900, ORGLA01G0235100, ORGLA01G0235700, ORGLA01G0237200, ORGLA01G0237800, ORGLA01G0238000, ORGLA01G0239000, ORGLA01G0239400, ORGLA01G0239700, ORGLA01G0241000, ORGLA01G0242300, ORGLA01G0242400, ORGLA01G0243400, ORGLA01G0243700, ORGLA01G0243900,
ORGLA01G0244000, ORGLA01G0244600, ORGLA01G0244700, ORGLA01G0244800, ORGLA01G0245200, ORGLA01G0245400, ORGLA01G0246100, ORGLA01G0246300, ORGLA01G0247000, ORGLA01G0247100, ORGLA01G0247400, ORGLA01G0247900, ORGLA01G0248200, ORGLA01G0249100, ORGLA01G0249500, ORGLA01G0249600, ORGLA01G0249800, ORGLA01G0250200, ORGLA01G0251000, ORGLA01G0252300, ORGLA01G0252700, ORGLA01G0252900, ORGLA01G0253100, ORGLA01G0253200, ORGLA01G0253300,
ORGLA01G0253600, ORGLA01G0254700, ORGLA01G0254900, ORGLA01G0255200, ORGLA01G0255500, ORGLA01G0255900, ORGLA01G0256400, ORGLA01G0256800, ORGLA01G0257300, ORGLA01G0258000, ORGLA01G0259000, ORGLA01G0259100, ORGLA01G0259400, ORGLA01G0259600, ORGLA01G0259900, ORGLA01G0260600, ORGLA01G0261100, ORGLA01G0261300, ORGLA01G0261900, ORGLA01G0262100, ORGLA01G0262600, ORGLA01G0263900, ORGLA01G0264100, ORGLA01G0264600, ORGLA01G0264900,
ORGLA01G0265000, ORGLA01G0265500, ORGLA01G0266500, ORGLA01G0266600, ORGLA01G0267000, ORGLA01G0268400, ORGLA01G0269400, ORGLA01G0269800, ORGLA01G0269900, ORGLA01G0270500, ORGLA01G0270600, ORGLA01G0271200, ORGLA01G0271300, ORGLA01G0272500, ORGLA01G0272600, ORGLA01G0273600, ORGLA01G0274100, ORGLA01G0274300, ORGLA01G0274600, ORGLA01G0274900, ORGLA01G0275400, ORGLA01G0275500, ORGLA01G0276000, ORGLA01G0276300, ORGLA01G0277900,
ORGLA01G0278500, ORGLA01G0279800, ORGLA01G0280000, ORGLA01G0280600, ORGLA01G0281000, ORGLA01G0281200, ORGLA01G0281300, ORGLA01G0282400, ORGLA01G0282500, ORGLA01G0283000, ORGLA01G0283200, ORGLA01G0283400, ORGLA01G0283800, ORGLA01G0285300, ORGLA01G0285900, ORGLA01G0286400, ORGLA01G0286700, ORGLA01G0287500, ORGLA01G0287600, ORGLA01G0288000, ORGLA01G0289500, ORGLA01G0289600, ORGLA01G0289900, ORGLA01G0290200, ORGLA01G0290600,
ORGLA01G0291200, ORGLA01G0292300, ORGLA01G0293300, ORGLA01G0293500, ORGLA01G0294200, ORGLA01G0294800, ORGLA01G0295300, ORGLA01G0296100, ORGLA01G0296400, ORGLA01G0296500, ORGLA01G0296700, ORGLA01G0296900, ORGLA01G0297800, ORGLA01G0298100, ORGLA01G0299400, ORGLA01G0299700, ORGLA01G0300000, ORGLA01G0300300, ORGLA01G0300800, ORGLA01G0301100, ORGLA01G0302100, ORGLA01G0302400, ORGLA01G0302700, ORGLA01G0302800, ORGLA01G0303300,
ORGLA01G0303800, ORGLA01G0304400, ORGLA01G0304500, ORGLA01G0304800, ORGLA01G0304900, ORGLA01G0305100, ORGLA01G0305500, ORGLA01G0305700, ORGLA01G0306500, ORGLA01G0307000, ORGLA01G0307200, ORGLA01G0307600, ORGLA01G0308300, ORGLA01G0308500, ORGLA01G0308600, ORGLA01G0308800, ORGLA01G0308900, ORGLA01G0309100, ORGLA01G0309600, ORGLA01G0309900, ORGLA01G0310000, ORGLA01G0310100, ORGLA01G0310400, ORGLA01G0310800, ORGLA01G0311100,
ORGLA01G0311900, ORGLA01G0312800, ORGLA01G0312900, ORGLA01G0313000, ORGLA01G0313400, ORGLA01G0313800, ORGLA01G0314800, ORGLA01G0315600, ORGLA01G0316900, ORGLA01G0317400, ORGLA01G0317500, ORGLA01G0317600, ORGLA01G0319500, ORGLA01G0319700, ORGLA01G0319800, ORGLA01G0319900, ORGLA01G0320500, ORGLA01G0320600, ORGLA01G0320700, ORGLA01G0322000, ORGLA01G0322600, ORGLA01G0323100, ORGLA01G0324000, ORGLA01G0324100, ORGLA01G0324300,
ORGLA01G0324900, ORGLA01G0325300, ORGLA01G0325700, ORGLA01G0326300, ORGLA01G0326500, ORGLA01G0326700, ORGLA01G0327600, ORGLA01G0327700, ORGLA01G0327800, ORGLA01G0328200, ORGLA01G0328300, ORGLA01G0328900, ORGLA01G0329200, ORGLA01G0329400, ORGLA01G0330100, ORGLA01G0330600, ORGLA01G0330700, ORGLA01G0331000, ORGLA01G0333200, ORGLA01G0333600, ORGLA01G0333800, ORGLA01G0334200, ORGLA01G0334800, ORGLA01G0334900, ORGLA01G0335200,
ORGLA01G0335900, ORGLA01G0336000, ORGLA01G0336300, ORGLA01G0337500, ORGLA01G0338600, ORGLA01G0338700, ORGLA01G0339000, ORGLA01G0339800, ORGLA01G0341800, ORGLA01G0341900, ORGLA01G0342200, ORGLA01G0343300, ORGLA01G0343800, ORGLA01G0343900, ORGLA01G0344100, ORGLA01G0344300, ORGLA01G0345100, ORGLA01G0345800, ORGLA01G0347100, ORGLA01G0347200, ORGLA01G0347400, ORGLA01G0347500, ORGLA01G0348000, ORGLA01G0348200, ORGLA01G0348400,
ORGLA01G0348500, ORGLA01G0348700, ORGLA01G0349500, ORGLA01G0349800, ORGLA01G0349900, ORGLA01G0350300, ORGLA01G0350700, ORGLA01G0351700, ORGLA01G0353200, ORGLA01G0353400, ORGLA01G0353500, ORGLA01G0353900, ORGLA01G0354000, ORGLA01G0354500, ORGLA01G0354700, ORGLA01G0355800, ORGLA01G0356500, ORGLA01G0357000, ORGLA01G0357600, ORGLA01G0358700, ORGLA01G0358800, ORGLA01G0359600, ORGLA01G0359700, ORGLA01G0359800, ORGLA01G0359900,
ORGLA01G0360300, ORGLA01G0360800, ORGLA01G0361000, ORGLA01G0362600, ORGLA01G0363400, ORGLA01G0363500, ORGLA01G0363600, ORGLA01G0363700, ORGLA01G0364300, ORGLA01G0364600, ORGLA01G0364800, ORGLA01G0364900, ORGLA01G0365300, ORGLA01G0365500, ORGLA01G0365700, ORGLA01G0366500, ORGLA01G0367000, ORGLA01G0367800, ORGLA01G0367900, ORGLA01G0369000, ORGLA01G0369300, ORGLA01G0369400, ORGLA01G0369500, ORGLA01G0369900, ORGLA01G0370100,
ORGLA01G0371600, ORGLA01G0372300, ORGLA01G0372400, ORGLA01G0377500, ORGLA01G0378700, ORGLA01G0379000, ORGLA01G0379400, ORGLA01G0379500, ORGLA01G0379600, ORGLA01G0380000, ORGLA01G0380500, ORGLA01G0381500, ORGLA01G0381700, ORGLA01G0382200, ORGLA01G0383100, ORGLA01G0383900, ORGLA01G0385000, ORGLA01G0385100, ORGLA01G0385200, ORGLA01G0386000, ORGLA01G0386800, ORGLA01G0387800, ORGLA01G0388300, ORGLA01G0389300, ORGLA01G0389400,
ORGLA01G0390900, ORGLA01G0391100, ORGLA01G0391400, ORGLA01G0391900, ORGLA01G0392800, ORGLA01G0393800, ORGLA01G0394100, ORGLA01G0395400, ORGLA01G0395600, ORGLA01G0395700, ORGLA01G0396700, ORGLA01G0398500, ORGLA01G0398800, ORGLA01G0399400, ORGLA01G0401000, ORGLA01G0401100, ORGLA01G0402800, ORGLA01G0404100, ORGLA01G0404400, ORGLA01G0405100, ORGLA01G0405600, ORGLA01G0406400, ORGLA01G0411900, ORGLA01G0412700, ORGLA01G0413100,
ORGLA02G0000200, ORGLA02G0000600, ORGLA02G0000700, ORGLA02G0001000, ORGLA02G0001700, ORGLA02G0001800, ORGLA02G0001900, ORGLA02G0002800, ORGLA02G0003500, ORGLA02G0003700, ORGLA02G0003800, ORGLA02G0004100, ORGLA02G0005300, ORGLA02G0006800, ORGLA02G0006900, ORGLA02G0007100, ORGLA02G0007600, ORGLA02G0008100, ORGLA02G0008400, ORGLA02G0008600, ORGLA02G0009300, ORGLA02G0009600, ORGLA02G0009700, ORGLA02G0009900, ORGLA02G0010400,
ORGLA02G0010600, ORGLA02G0011400, ORGLA02G0011700, ORGLA02G0012400, ORGLA02G0012700, ORGLA02G0013100, ORGLA02G0013200, ORGLA02G0013600, ORGLA02G0014400, ORGLA02G0014500, ORGLA02G0014800, ORGLA02G0015500, ORGLA02G0015800, ORGLA02G0015900, ORGLA02G0017000, ORGLA02G0017500, ORGLA02G0017600, ORGLA02G0017900, ORGLA02G0018200, ORGLA02G0018400, ORGLA02G0018500, ORGLA02G0018800, ORGLA02G0019000, ORGLA02G0019300, ORGLA02G0019900,
ORGLA02G0020100, ORGLA02G0020400, ORGLA02G0020800, ORGLA02G0021000, ORGLA02G0021200, ORGLA02G0021300, ORGLA02G0022500, ORGLA02G0022700, ORGLA02G0023100, ORGLA02G0023700, ORGLA02G0023800, ORGLA02G0024000, ORGLA02G0024100, ORGLA02G0024400, ORGLA02G0024700, ORGLA02G0024800, ORGLA02G0025300, ORGLA02G0026000, ORGLA02G0028800, ORGLA02G0029300, ORGLA02G0029600, ORGLA02G0030400, ORGLA02G0030900, ORGLA02G0031800, ORGLA02G0032300,
ORGLA02G0032600, ORGLA02G0032900, ORGLA02G0034600, ORGLA02G0036100, ORGLA02G0036500, ORGLA02G0038100, ORGLA02G0040700, ORGLA02G0041000, ORGLA02G0041100, ORGLA02G0041300, ORGLA02G0041400, ORGLA02G0041800, ORGLA02G0042300, ORGLA02G0042400, ORGLA02G0042500, ORGLA02G0042900, ORGLA02G0044000, ORGLA02G0044100, ORGLA02G0045100, ORGLA02G0045300, ORGLA02G0045500, ORGLA02G0045600, ORGLA02G0046200, ORGLA02G0048200, ORGLA02G0048300,
ORGLA02G0048400, ORGLA02G0048600, ORGLA02G0049300, ORGLA02G0049500, ORGLA02G0049600, ORGLA02G0050200, ORGLA02G0051200, ORGLA02G0051400, ORGLA02G0051800, ORGLA02G0052000, ORGLA02G0052500, ORGLA02G0053200, ORGLA02G0054100, ORGLA02G0054200, ORGLA02G0054300, ORGLA02G0054600, ORGLA02G0054900, ORGLA02G0055200, ORGLA02G0055400, ORGLA02G0056600, ORGLA02G0056800, ORGLA02G0057500, ORGLA02G0058100, ORGLA02G0059000, ORGLA02G0060900,
ORGLA02G0061400, ORGLA02G0061500, ORGLA02G0062400, ORGLA02G0062600, ORGLA02G0063000, ORGLA02G0063700, ORGLA02G0063800, ORGLA02G0064800, ORGLA02G0065000, ORGLA02G0065500, ORGLA02G0065800, ORGLA02G0067300, ORGLA02G0067700, ORGLA02G0067900, ORGLA02G0068200, ORGLA02G0069000, ORGLA02G0069100, ORGLA02G0069500, ORGLA02G0070800, ORGLA02G0071400, ORGLA02G0071900, ORGLA02G0072600, ORGLA02G0072700, ORGLA02G0072800, ORGLA02G0073400,
ORGLA02G0073500, ORGLA02G0074400, ORGLA02G0074500, ORGLA02G0075300, ORGLA02G0075500, ORGLA02G0076000, ORGLA02G0076700, ORGLA02G0076800, ORGLA02G0077200, ORGLA02G0077300, ORGLA02G0077900, ORGLA02G0080200, ORGLA02G0081700, ORGLA02G0081900, ORGLA02G0082700, ORGLA02G0083000, ORGLA02G0083900, ORGLA02G0084600, ORGLA02G0085600, ORGLA02G0086300, ORGLA02G0086500, ORGLA02G0088000, ORGLA02G0088400, ORGLA02G0088500, ORGLA02G0089100,
ORGLA02G0089300, ORGLA02G0090500, ORGLA02G0092200, ORGLA02G0092300, ORGLA02G0094300, ORGLA02G0096100, ORGLA02G0096500, ORGLA02G0096700, ORGLA02G0097300, ORGLA02G0097400, ORGLA02G0098000, ORGLA02G0098100, ORGLA02G0099200, ORGLA02G0099500, ORGLA02G0099900, ORGLA02G0100300, ORGLA02G0101100, ORGLA02G0101400, ORGLA02G0102100, ORGLA02G0102800, ORGLA02G0103000, ORGLA02G0104000, ORGLA02G0104100, ORGLA02G0104200, ORGLA02G0106900,
ORGLA02G0107100, ORGLA02G0107800, ORGLA02G0108300, ORGLA02G0109500, ORGLA02G0110000, ORGLA02G0110300, ORGLA02G0110700, ORGLA02G0112200, ORGLA02G0112600, ORGLA02G0113500, ORGLA02G0113900, ORGLA02G0115400, ORGLA02G0116000, ORGLA02G0117300, ORGLA02G0117400, ORGLA02G0118500, ORGLA02G0119400, ORGLA02G0122600, ORGLA02G0123200, ORGLA02G0123600, ORGLA02G0124400, ORGLA02G0125500, ORGLA02G0125600, ORGLA02G0126000, ORGLA02G0127000,
ORGLA02G0127200, ORGLA02G0128400, ORGLA02G0129400, ORGLA02G0129500, ORGLA02G0130300, ORGLA02G0131400, ORGLA02G0132500, ORGLA02G0132700, ORGLA02G0133200, ORGLA02G0133300, ORGLA02G0134600, ORGLA02G0136200, ORGLA02G0138000, ORGLA02G0138300, ORGLA02G0138500, ORGLA02G0138600, ORGLA02G0141000, ORGLA02G0142100, ORGLA02G0142700, ORGLA02G0143500, ORGLA02G0145500, ORGLA02G0145700, ORGLA02G0145900, ORGLA02G0146600, ORGLA02G0148100,
ORGLA02G0148900, ORGLA02G0149500, ORGLA02G0151800, ORGLA02G0153600, ORGLA02G0154500, ORGLA02G0154800, ORGLA02G0155200, ORGLA02G0156300, ORGLA02G0156400, ORGLA02G0156700, ORGLA02G0156800, ORGLA02G0158800, ORGLA02G0160500, ORGLA02G0160700, ORGLA02G0161200, ORGLA02G0161400, ORGLA02G0161500, ORGLA02G0161700, ORGLA02G0161800, ORGLA02G0162600, ORGLA02G0164000, ORGLA02G0165000, ORGLA02G0165300, ORGLA02G0165500, ORGLA02G0166100,
ORGLA02G0166800, ORGLA02G0167800, ORGLA02G0168300, ORGLA02G0168900, ORGLA02G0169200, ORGLA02G0169400, ORGLA02G0169600, ORGLA02G0169700, ORGLA02G0172500, ORGLA02G0173200, ORGLA02G0173300, ORGLA02G0173900, ORGLA02G0175600, ORGLA02G0175900, ORGLA02G0176000, ORGLA02G0176200, ORGLA02G0176900, ORGLA02G0177100, ORGLA02G0177300, ORGLA02G0177600, ORGLA02G0178400, ORGLA02G0178600, ORGLA02G0178900, ORGLA02G0179700, ORGLA02G0179800,
ORGLA02G0179900, ORGLA02G0180100, ORGLA02G0180300, ORGLA02G0180600, ORGLA02G0181700, ORGLA02G0182400, ORGLA02G0182500, ORGLA02G0182600, ORGLA02G0183500, ORGLA02G0185900, ORGLA02G0186300, ORGLA02G0186700, ORGLA02G0186900, ORGLA02G0187400, ORGLA02G0187500, ORGLA02G0187600, ORGLA02G0188000, ORGLA02G0188300, ORGLA02G0188900, ORGLA02G0189000, ORGLA02G0190200, ORGLA02G0190400, ORGLA02G0191400, ORGLA02G0192400, ORGLA02G0192500,
ORGLA02G0192600, ORGLA02G0192700, ORGLA02G0193400, ORGLA02G0195100, ORGLA02G0196000, ORGLA02G0196100, ORGLA02G0197000, ORGLA02G0197700, ORGLA02G0198000, ORGLA02G0198700, ORGLA02G0199300, ORGLA02G0200000, ORGLA02G0201900, ORGLA02G0202200, ORGLA02G0202300, ORGLA02G0203500, ORGLA02G0203700, ORGLA02G0203800, ORGLA02G0204100, ORGLA02G0205000, ORGLA02G0205100, ORGLA02G0205300, ORGLA02G0206000, ORGLA02G0207600, ORGLA02G0208900,
ORGLA02G0209000, ORGLA02G0209200, ORGLA02G0209400, ORGLA02G0209800, ORGLA02G0210900, ORGLA02G0211000, ORGLA02G0211100, ORGLA02G0211200, ORGLA02G0211400, ORGLA02G0212000, ORGLA02G0212200, ORGLA02G0212800, ORGLA02G0213200, ORGLA02G0213400, ORGLA02G0213700, ORGLA02G0213900, ORGLA02G0214200, ORGLA02G0214400, ORGLA02G0215100, ORGLA02G0215400, ORGLA02G0215600, ORGLA02G0215700, ORGLA02G0218300, ORGLA02G0218400, ORGLA02G0219300,
ORGLA02G0219600, ORGLA02G0219700, ORGLA02G0220000, ORGLA02G0220300, ORGLA02G0220500, ORGLA02G0220600, ORGLA02G0221100, ORGLA02G0221300, ORGLA02G0221400, ORGLA02G0222500, ORGLA02G0224700, ORGLA02G0225100, ORGLA02G0225400, ORGLA02G0226400, ORGLA02G0226600, ORGLA02G0226900, ORGLA02G0227600, ORGLA02G0227700, ORGLA02G0228000, ORGLA02G0228600, ORGLA02G0228800, ORGLA02G0228900, ORGLA02G0229200, ORGLA02G0229600, ORGLA02G0229700,
ORGLA02G0230800, ORGLA02G0231000, ORGLA02G0231600, ORGLA02G0231700, ORGLA02G0231800, ORGLA02G0231900, ORGLA02G0232100, ORGLA02G0232200, ORGLA02G0232500, ORGLA02G0233200, ORGLA02G0233400, ORGLA02G0233500, ORGLA02G0234000, ORGLA02G0234300, ORGLA02G0234600, ORGLA02G0234900, ORGLA02G0235100, ORGLA02G0235200, ORGLA02G0235300, ORGLA02G0235500, ORGLA02G0236200, ORGLA02G0236400, ORGLA02G0236600, ORGLA02G0236700, ORGLA02G0237000,
ORGLA02G0237100, ORGLA02G0237400, ORGLA02G0237500, ORGLA02G0237800, ORGLA02G0238100, ORGLA02G0238300, ORGLA02G0239100, ORGLA02G0239300, ORGLA02G0239400, ORGLA02G0240100, ORGLA02G0240300, ORGLA02G0240400, ORGLA02G0240500, ORGLA02G0240700, ORGLA02G0240800, ORGLA02G0240900, ORGLA02G0241400, ORGLA02G0241500, ORGLA02G0241900, ORGLA02G0242000, ORGLA02G0243100, ORGLA02G0243500, ORGLA02G0243700, ORGLA02G0244300, ORGLA02G0244400,
ORGLA02G0244500, ORGLA02G0244600, ORGLA02G0245800, ORGLA02G0246000, ORGLA02G0246400, ORGLA02G0246700, ORGLA02G0247500, ORGLA02G0247600, ORGLA02G0248700, ORGLA02G0248800, ORGLA02G0249800, ORGLA02G0250200, ORGLA02G0250400, ORGLA02G0250900, ORGLA02G0251300, ORGLA02G0252000, ORGLA02G0252600, ORGLA02G0252800, ORGLA02G0252900, ORGLA02G0253900, ORGLA02G0254100, ORGLA02G0254200, ORGLA02G0254400, ORGLA02G0254500, ORGLA02G0255600,
ORGLA02G0255800, ORGLA02G0256200, ORGLA02G0256300, ORGLA02G0256900, ORGLA02G0257000, ORGLA02G0257800, ORGLA02G0257900, ORGLA02G0258200, ORGLA02G0258300, ORGLA02G0258400, ORGLA02G0258500, ORGLA02G0259300, ORGLA02G0260000, ORGLA02G0261800, ORGLA02G0263000, ORGLA02G0263200, ORGLA02G0264300, ORGLA02G0264400, ORGLA02G0264500, ORGLA02G0265400, ORGLA02G0266200, ORGLA02G0266300, ORGLA02G0266600, ORGLA02G0266700, ORGLA02G0267100,
ORGLA02G0267500, ORGLA02G0268100, ORGLA02G0268200, ORGLA02G0268700, ORGLA02G0269100, ORGLA02G0269200, ORGLA02G0269600, ORGLA02G0270100, ORGLA02G0270900, ORGLA02G0271400, ORGLA02G0271800, ORGLA02G0272100, ORGLA02G0272200, ORGLA02G0272300, ORGLA02G0272800, ORGLA02G0273500, ORGLA02G0274000, ORGLA02G0274100, ORGLA02G0274500, ORGLA02G0274600, ORGLA02G0274900, ORGLA02G0276000, ORGLA02G0277200, ORGLA02G0277500, ORGLA02G0278400,
ORGLA02G0278500, ORGLA02G0278700, ORGLA02G0280800, ORGLA02G0281000, ORGLA02G0281600, ORGLA02G0282000, ORGLA02G0282200, ORGLA02G0283500, ORGLA02G0284300, ORGLA02G0285200, ORGLA02G0285500, ORGLA02G0285600, ORGLA02G0286800, ORGLA02G0287700, ORGLA02G0287800, ORGLA02G0288300, ORGLA02G0288400, ORGLA02G0288600, ORGLA02G0288900, ORGLA02G0289200, ORGLA02G0289600, ORGLA02G0290100, ORGLA02G0290200, ORGLA02G0290300, ORGLA02G0292400,
ORGLA02G0292600, ORGLA02G0292800, ORGLA02G0292900, ORGLA02G0293100, ORGLA02G0293800, ORGLA02G0294100, ORGLA02G0294300, ORGLA02G0294900, ORGLA02G0295000, ORGLA02G0295400, ORGLA02G0296200, ORGLA02G0297200, ORGLA02G0297400, ORGLA02G0297800, ORGLA02G0297900, ORGLA02G0298200, ORGLA02G0298900, ORGLA02G0299000, ORGLA02G0299600, ORGLA02G0300000, ORGLA02G0300400, ORGLA02G0301400, ORGLA02G0301600, ORGLA02G0301800, ORGLA02G0301900,
ORGLA02G0302100, ORGLA02G0302400, ORGLA02G0303300, ORGLA02G0303400, ORGLA02G0304900, ORGLA02G0305300, ORGLA02G0305800, ORGLA02G0306200, ORGLA02G0306800, ORGLA02G0308200, ORGLA02G0309100, ORGLA02G0309900, ORGLA02G0311000, ORGLA02G0311100, ORGLA02G0311200, ORGLA02G0311800, ORGLA02G0312100, ORGLA02G0312300, ORGLA02G0312500, ORGLA02G0312600, ORGLA02G0312700, ORGLA02G0312900, ORGLA02G0313500, ORGLA02G0313900, ORGLA02G0314500,
ORGLA02G0314800, ORGLA02G0315200, ORGLA02G0315500, ORGLA02G0315600, ORGLA02G0315800, ORGLA02G0317300, ORGLA02G0317500, ORGLA02G0317600, ORGLA02G0317700, ORGLA02G0317900, ORGLA02G0319300, ORGLA02G0319900, ORGLA02G0320600, ORGLA02G0321200, ORGLA02G0321300, ORGLA02G0321600, ORGLA02G0321800, ORGLA02G0322000, ORGLA02G0322800, ORGLA02G0322900, ORGLA02G0323300, ORGLA02G0323400, ORGLA02G0323700, ORGLA02G0323800, ORGLA02G0323900,
ORGLA02G0324200, ORGLA02G0324800, ORGLA02G0325400, ORGLA02G0325700, ORGLA02G0326500, ORGLA02G0327600, ORGLA02G0327800, ORGLA02G0328300, ORGLA02G0329100, ORGLA02G0329300, ORGLA02G0329600, ORGLA02G0330100, ORGLA02G0330400, ORGLA02G0330700, ORGLA02G0331200, ORGLA02G0332200, ORGLA02G0332300, ORGLA02G0332500, ORGLA02G0333800, ORGLA02G0334000, ORGLA02G0334100, ORGLA02G0334300, ORGLA02G0335000, ORGLA02G0335200, ORGLA02G0335700,
ORGLA02G0335800, ORGLA02G0336700, ORGLA02G0337100, ORGLA02G0337300, ORGLA02G0347600, ORGLA02G0347900, ORGLA02G0349000, ORGLA02G0359600, ORGLA02G0360200, ORGLA02G0360300, ORGLA02G0360500, ORGLA03G0000500, ORGLA03G0000600, ORGLA03G0000800, ORGLA03G0002000, ORGLA03G0002100, ORGLA03G0003400, ORGLA03G0003600, ORGLA03G0004200, ORGLA03G0004500, ORGLA03G0004600, ORGLA03G0004700, ORGLA03G0005700, ORGLA03G0005900, ORGLA03G0006700,
ORGLA03G0007200, ORGLA03G0008000, ORGLA03G0008300, ORGLA03G0008500, ORGLA03G0008600, ORGLA03G0009300, ORGLA03G0009400, ORGLA03G0009600, ORGLA03G0010000, ORGLA03G0010400, ORGLA03G0011400, ORGLA03G0011700, ORGLA03G0012200, ORGLA03G0012500, ORGLA03G0012700, ORGLA03G0013000, ORGLA03G0014200, ORGLA03G0014800, ORGLA03G0015000, ORGLA03G0015200, ORGLA03G0015400, ORGLA03G0015700, ORGLA03G0015900, ORGLA03G0016100, ORGLA03G0017300,
ORGLA03G0017700, ORGLA03G0018400, ORGLA03G0019800, ORGLA03G0020400, ORGLA03G0021000, ORGLA03G0021600, ORGLA03G0021900, ORGLA03G0022800, ORGLA03G0023400, ORGLA03G0024700, ORGLA03G0024800, ORGLA03G0025100, ORGLA03G0025800, ORGLA03G0025900, ORGLA03G0026000, ORGLA03G0026400, ORGLA03G0026600, ORGLA03G0026700, ORGLA03G0027000, ORGLA03G0027300, ORGLA03G0027600, ORGLA03G0027800, ORGLA03G0028300, ORGLA03G0028400, ORGLA03G0028700,
ORGLA03G0029900, ORGLA03G0030100, ORGLA03G0030400, ORGLA03G0030600, ORGLA03G0031000, ORGLA03G0031200, ORGLA03G0031400, ORGLA03G0031600, ORGLA03G0031800, ORGLA03G0034000, ORGLA03G0034100, ORGLA03G0034200, ORGLA03G0035100, ORGLA03G0035300, ORGLA03G0036500, ORGLA03G0037400, ORGLA03G0038300, ORGLA03G0038600, ORGLA03G0039300, ORGLA03G0039400, ORGLA03G0039600, ORGLA03G0040200, ORGLA03G0040400, ORGLA03G0040700, ORGLA03G0041100,
ORGLA03G0041400, ORGLA03G0042300, ORGLA03G0044600, ORGLA03G0044800, ORGLA03G0046500, ORGLA03G0047400, ORGLA03G0047800, ORGLA03G0048000, ORGLA03G0048100, ORGLA03G0048400, ORGLA03G0048500, ORGLA03G0048900, ORGLA03G0049200, ORGLA03G0049300, ORGLA03G0049500, ORGLA03G0049600, ORGLA03G0049800, ORGLA03G0050800, ORGLA03G0051300, ORGLA03G0051400, ORGLA03G0051600, ORGLA03G0052200, ORGLA03G0052700, ORGLA03G0053100, ORGLA03G0053300,
ORGLA03G0053700, ORGLA03G0055100, ORGLA03G0055500, ORGLA03G0056400, ORGLA03G0057200, ORGLA03G0057400, ORGLA03G0057600, ORGLA03G0058300, ORGLA03G0060000, ORGLA03G0060300, ORGLA03G0060600, ORGLA03G0060700, ORGLA03G0061000, ORGLA03G0061300, ORGLA03G0061400, ORGLA03G0061500, ORGLA03G0061600, ORGLA03G0061900, ORGLA03G0062100, ORGLA03G0062700, ORGLA03G0062900, ORGLA03G0063800, ORGLA03G0064000, ORGLA03G0064100, ORGLA03G0064900,
ORGLA03G0065000, ORGLA03G0065100, ORGLA03G0065900, ORGLA03G0066600, ORGLA03G0066700, ORGLA03G0067100, ORGLA03G0068100, ORGLA03G0068200, ORGLA03G0068400, ORGLA03G0068500, ORGLA03G0068800, ORGLA03G0069500, ORGLA03G0069700, ORGLA03G0069800, ORGLA03G0070100, ORGLA03G0070600, ORGLA03G0071000, ORGLA03G0071500, ORGLA03G0072000, ORGLA03G0072100, ORGLA03G0072300, ORGLA03G0072400, ORGLA03G0072500, ORGLA03G0073100, ORGLA03G0073200,
ORGLA03G0073500, ORGLA03G0073600, ORGLA03G0073800, ORGLA03G0074000, ORGLA03G0074200, ORGLA03G0074300, ORGLA03G0074400, ORGLA03G0075000, ORGLA03G0075600, ORGLA03G0075700, ORGLA03G0076100, ORGLA03G0076500, ORGLA03G0076600, ORGLA03G0078400, ORGLA03G0078500, ORGLA03G0080100, ORGLA03G0080200, ORGLA03G0080300, ORGLA03G0080400, ORGLA03G0081200, ORGLA03G0081600, ORGLA03G0082800, ORGLA03G0083400, ORGLA03G0083600, ORGLA03G0084000,
ORGLA03G0084700, ORGLA03G0085100, ORGLA03G0085200, ORGLA03G0086000, ORGLA03G0086100, ORGLA03G0086600, ORGLA03G0086700, ORGLA03G0086900, ORGLA03G0087400, ORGLA03G0087800, ORGLA03G0087900, ORGLA03G0088500, ORGLA03G0088700, ORGLA03G0088900, ORGLA03G0089100, ORGLA03G0089500, ORGLA03G0090200, ORGLA03G0090300, ORGLA03G0091700, ORGLA03G0092700, ORGLA03G0092800, ORGLA03G0092900, ORGLA03G0093500, ORGLA03G0093900, ORGLA03G0094000,
ORGLA03G0094800, ORGLA03G0094900, ORGLA03G0095100, ORGLA03G0095200, ORGLA03G0096300, ORGLA03G0096500, ORGLA03G0096800, ORGLA03G0097000, ORGLA03G0097200, ORGLA03G0097300, ORGLA03G0097600, ORGLA03G0098500, ORGLA03G0099500, ORGLA03G0100300, ORGLA03G0100600, ORGLA03G0102200, ORGLA03G0102300, ORGLA03G0102400, ORGLA03G0102700, ORGLA03G0102800, ORGLA03G0103600, ORGLA03G0103800, ORGLA03G0103900, ORGLA03G0104000, ORGLA03G0104200,
ORGLA03G0104500, ORGLA03G0104800, ORGLA03G0104900, ORGLA03G0105200, ORGLA03G0105400, ORGLA03G0105500, ORGLA03G0105600, ORGLA03G0106400, ORGLA03G0106900, ORGLA03G0107600, ORGLA03G0107800, ORGLA03G0108100, ORGLA03G0108400, ORGLA03G0109000, ORGLA03G0109100, ORGLA03G0109600, ORGLA03G0109700, ORGLA03G0109800, ORGLA03G0109900, ORGLA03G0110100, ORGLA03G0110200, ORGLA03G0110700, ORGLA03G0111200, ORGLA03G0111800, ORGLA03G0111900,
ORGLA03G0112200, ORGLA03G0112400, ORGLA03G0112600, ORGLA03G0112700, ORGLA03G0112800, ORGLA03G0113000, ORGLA03G0113200, ORGLA03G0113900, ORGLA03G0114300, ORGLA03G0114600, ORGLA03G0114900, ORGLA03G0115300, ORGLA03G0115600, ORGLA03G0116100, ORGLA03G0116200, ORGLA03G0116800, ORGLA03G0116900, ORGLA03G0117300, ORGLA03G0117700, ORGLA03G0117800, ORGLA03G0119000, ORGLA03G0119100, ORGLA03G0119200, ORGLA03G0119500, ORGLA03G0119600,
ORGLA03G0120200, ORGLA03G0120300, ORGLA03G0120900, ORGLA03G0121200, ORGLA03G0121500, ORGLA03G0121600, ORGLA03G0121700, ORGLA03G0122600, ORGLA03G0123200, ORGLA03G0123700, ORGLA03G0124700, ORGLA03G0125800, ORGLA03G0126000, ORGLA03G0127000, ORGLA03G0128100, ORGLA03G0128500, ORGLA03G0129000, ORGLA03G0129200, ORGLA03G0129300, ORGLA03G0129400, ORGLA03G0129500, ORGLA03G0130400, ORGLA03G0130800, ORGLA03G0131400, ORGLA03G0131900,
ORGLA03G0133000, ORGLA03G0133100, ORGLA03G0133300, ORGLA03G0133600, ORGLA03G0133800, ORGLA03G0133900, ORGLA03G0134000, ORGLA03G0134400, ORGLA03G0134500, ORGLA03G0135400, ORGLA03G0135700, ORGLA03G0136700, ORGLA03G0136800, ORGLA03G0136900, ORGLA03G0137100, ORGLA03G0137300, ORGLA03G0137600, ORGLA03G0137700, ORGLA03G0137800, ORGLA03G0137900, ORGLA03G0138200, ORGLA03G0138300, ORGLA03G0138600, ORGLA03G0139700, ORGLA03G0139900,
ORGLA03G0140000, ORGLA03G0140100, ORGLA03G0140200, ORGLA03G0140300, ORGLA03G0140400, ORGLA03G0141300, ORGLA03G0141400, ORGLA03G0142400, ORGLA03G0143000, ORGLA03G0143200, ORGLA03G0144000, ORGLA03G0144800, ORGLA03G0144900, ORGLA03G0145000, ORGLA03G0145400, ORGLA03G0145700, ORGLA03G0146500, ORGLA03G0146800, ORGLA03G0147200, ORGLA03G0147700, ORGLA03G0147800, ORGLA03G0148100, ORGLA03G0148500, ORGLA03G0148600, ORGLA03G0148900,
ORGLA03G0149600, ORGLA03G0150000, ORGLA03G0150300, ORGLA03G0150400, ORGLA03G0150800, ORGLA03G0151100, ORGLA03G0152100, ORGLA03G0152300, ORGLA03G0152400, ORGLA03G0152500, ORGLA03G0153700, ORGLA03G0154100, ORGLA03G0155200, ORGLA03G0155600, ORGLA03G0155700, ORGLA03G0156500, ORGLA03G0157100, ORGLA03G0157200, ORGLA03G0157900, ORGLA03G0158200, ORGLA03G0158300, ORGLA03G0159000, ORGLA03G0159100, ORGLA03G0159200, ORGLA03G0159300,
ORGLA03G0159600, ORGLA03G0159700, ORGLA03G0160400, ORGLA03G0161800, ORGLA03G0162100, ORGLA03G0162300, ORGLA03G0162500, ORGLA03G0162700, ORGLA03G0162900, ORGLA03G0163400, ORGLA03G0163800, ORGLA03G0163900, ORGLA03G0164200, ORGLA03G0165000, ORGLA03G0165400, ORGLA03G0165800, ORGLA03G0166500, ORGLA03G0166600, ORGLA03G0167500, ORGLA03G0168100, ORGLA03G0168600, ORGLA03G0169500, ORGLA03G0169900, ORGLA03G0170200, ORGLA03G0170500,
ORGLA03G0170800, ORGLA03G0172600, ORGLA03G0172800, ORGLA03G0173100, ORGLA03G0174400, ORGLA03G0174500, ORGLA03G0174600, ORGLA03G0174800, ORGLA03G0175000, ORGLA03G0176300, ORGLA03G0176900, ORGLA03G0177400, ORGLA03G0177500, ORGLA03G0177800, ORGLA03G0178800, ORGLA03G0179000, ORGLA03G0180400, ORGLA03G0180600, ORGLA03G0181100, ORGLA03G0181500, ORGLA03G0181600, ORGLA03G0183500, ORGLA03G0183900, ORGLA03G0186100, ORGLA03G0186500,
ORGLA03G0186700, ORGLA03G0187000, ORGLA03G0187200, ORGLA03G0188200, ORGLA03G0190000, ORGLA03G0190600, ORGLA03G0191100, ORGLA03G0191700, ORGLA03G0193200, ORGLA03G0193800, ORGLA03G0194600, ORGLA03G0194700, ORGLA03G0196900, ORGLA03G0197600, ORGLA03G0197700, ORGLA03G0198600, ORGLA03G0198900, ORGLA03G0199700, ORGLA03G0199800, ORGLA03G0200800, ORGLA03G0201600, ORGLA03G0202100, ORGLA03G0202400, ORGLA03G0204500, ORGLA03G0207600,
ORGLA03G0208500, ORGLA03G0208800, ORGLA03G0209500, ORGLA03G0210800, ORGLA03G0212000, ORGLA03G0212800, ORGLA03G0213400, ORGLA03G0213800, ORGLA03G0215900, ORGLA03G0216800, ORGLA03G0217300, ORGLA03G0217400, ORGLA03G0217800, ORGLA03G0218100, ORGLA03G0218600, ORGLA03G0219400, ORGLA03G0219500, ORGLA03G0220900, ORGLA03G0223200, ORGLA03G0223400, ORGLA03G0224800, ORGLA03G0225500, ORGLA03G0226000, ORGLA03G0226300, ORGLA03G0226600,
ORGLA03G0227800, ORGLA03G0228000, ORGLA03G0229500, ORGLA03G0230200, ORGLA03G0230300, ORGLA03G0230600, ORGLA03G0232200, ORGLA03G0234200, ORGLA03G0234600, ORGLA03G0235500, ORGLA03G0235700, ORGLA03G0236300, ORGLA03G0236500, ORGLA03G0237400, ORGLA03G0240100, ORGLA03G0240600, ORGLA03G0241000, ORGLA03G0242300, ORGLA03G0242600, ORGLA03G0245200, ORGLA03G0245700, ORGLA03G0246700, ORGLA03G0247500, ORGLA03G0248000, ORGLA03G0249400,
ORGLA03G0250100, ORGLA03G0250600, ORGLA03G0250700, ORGLA03G0252500, ORGLA03G0252800, ORGLA03G0253100, ORGLA03G0253300, ORGLA03G0255900, ORGLA03G0256000, ORGLA03G0256300, ORGLA03G0256700, ORGLA03G0256900, ORGLA03G0258400, ORGLA03G0259100, ORGLA03G0259400, ORGLA03G0259500, ORGLA03G0259600, ORGLA03G0259800, ORGLA03G0260000, ORGLA03G0261100, ORGLA03G0263500, ORGLA03G0264100, ORGLA03G0264200, ORGLA03G0264800, ORGLA03G0265900,
ORGLA03G0267800, ORGLA03G0268600, ORGLA03G0269700, ORGLA03G0272100, ORGLA03G0272300, ORGLA03G0274400, ORGLA03G0275400, ORGLA03G0276900, ORGLA03G0277200, ORGLA03G0277700, ORGLA03G0277800, ORGLA03G0278300, ORGLA03G0280000, ORGLA03G0280100, ORGLA03G0280300, ORGLA03G0281200, ORGLA03G0281700, ORGLA03G0281900, ORGLA03G0282200, ORGLA03G0283900, ORGLA03G0284400, ORGLA03G0284600, ORGLA03G0284900, ORGLA03G0285700, ORGLA03G0287300
